Transport, Outer Membrane Porin in Leuconostoc fallax KCTC 3537
Subsystem of EMBL GEMs Leuconostoc fallax KCTC 3537, a genome-scale metabolic model of Leuconostoc fallax KCTC 3537. It holds 21 reactions and 1 gene.
The model file names no subsystems; reactions are grouped by the subsystem or pathway that their identifiers have in BiGG, VMH, KEGG or MetaCyc, so a group may be only a fragment of its pathway.

1. Adenine transport via diffusion (extracellular to periplasm) (ADEtex)
   Adenine [extracellular space] <-> Adenine [periplasm]

2. Alpha-ketoglutarate transport via diffusion (extracellular to periplasm) (AKGtex)
   2-Oxoglutarate [extracellular space] <-> 2-Oxoglutarate [periplasm]

3. D-alanyl-D-alanine (DalaDala) transport via diffusion (extracellular to periplasm) (ALAALAtex)
   D-Alanyl-D-alanine [extracellular space] <-> D-Alanyl-D-alanine [periplasm]

4. L-alanine transport via diffusion (extracellular to periplasm) (ALAtex)
   L-Alanine [extracellular space] <-> L-Alanine [periplasm]

5. L-arginine transport via diffusion (extracellular to periplasm) (ARGtex)
   L-Arginine [extracellular space] <-> L-Arginine [periplasm]

6. L-aspartate transport via diffusion (extracellular to periplasm) (ASPtex)
   L-Aspartate [extracellular space] <-> L-Aspartate [periplasm]

7. Beta-alanine transport via diffusion (extracellular to periplasm) (BALAtex)
   Beta-Alanine [extracellular space] <-> Beta-Alanine [periplasm]

8. L-carnitine transport via diffusion (extracellular to periplasm) (CRNtex)
   L-Carnitine [extracellular space] <-> L-Carnitine [periplasm]

9. D-arabinose transport via diffusion (extracellular to periplasm) (DARBtex)
   D Arabinose [extracellular space] <-> D Arabinose [periplasm]
   Genes: WP_010006826.1

10. D-serine transport via diffusion (extracellular to periplasm) (DSERtex)
   D-Serine [extracellular space] <-> D-Serine [periplasm]

11. Iron (II) transport via diffusion (extracellular to periplasm) (FE2tex)
   Fe2+ [extracellular space] <-> Fe2+ [periplasm]

12. Glycerol transport via diffusion (extracellular to periplasm) (GLYCtex)
   Glycerol [extracellular space] <-> Glycerol [periplasm]

13. Glycine transport via diffusion (extracellular to periplasm) (GLYtex)
   Glycine [extracellular space] <-> Glycine [periplasm]

14. H2O transport via diffusion (extracellular to periplasm) (H2Otex)
   H2O [extracellular space] <-> H2O [periplasm]
   Genes: none (spontaneous)

15. L-histidine transport via diffusion (extracellular to periplasm) (HIStex)
   L-Histidine [extracellular space] <-> L-Histidine [periplasm]

16. L-lysine transport via diffusion (extracellular to periplasm) (LYStex)
   L-Lysine [extracellular space] <-> L-Lysine [periplasm]

17. Magnesium (Mg+2) transport via diffusion (extracellular to periplasm) (MG2tex)
   Magnesium [extracellular space] <-> Magnesium [periplasm]

18. Sodium transport via diffusion (extracellular to periplasm) (NAtex)
   Sodium [extracellular space] <-> Sodium [periplasm]

19. Ammonia transport via diffusion (extracellular to periplasm) (NH4tex)
   Ammonium [extracellular space] <-> Ammonium [periplasm]
   Genes: none (spontaneous)

20. Nitrite transport via diffusion (extracellular to periplasm) (NO2tex)
   Nitrite [extracellular space] <-> Nitrite [periplasm]

21. Phosphate transport via diffusion (extracellular to periplasm) (PItex)
   Phosphate [extracellular space] <-> Phosphate [periplasm]